Cobalamin transport and metabolism - Hoeflea sp. IMCC20628
KEGG pathway hoe04980
Organism: Hoeflea sp. IMCC20628 (Prokaryotes > Bacteria > Alphaproteobacteria > Hoeflea)
Genes are placed on KEGG's reference pathway by orthology. The organism may not use every step.
Class: Organismal Systems > Digestive system

## Interactions and regulation (reference wiring, genes placed by orthology)
  IMCC20628_04579 [MMAB] activates Cob(II)alamin by binding.
  Cobamide coenzyme activates IMCC20628_03711 [MUT].

## Genes
  IMCC20628_04579: ATP:cob(I)alamin adenosyltransferase [K00798; EC 2.5.1.17]
  IMCC20628_03711: methylmalonyl-CoA mutase [K01847; EC 5.4.99.2]
  IMCC20628_01022: Pterin binding enzyme [K00548; EC 2.1.1.13]
  IMCC20628_01038: cobalamin-dependent methionine synthase I [K00548; EC 2.1.1.13]
